One subsystem of AGORA2 Clostridioides difficile ERR2221225, a genome-scale metabolic model of Clostridioides difficile ERR2221225, version 2.01: 5 reactions and 14 genes.

1. phenylacetate-CoA ligase (hydroxyphenylacetate), EC 6.2.1.-
   4-hydroxyphenylacetate + ATP + Coenzyme A ⇌ AMP + 4-Hydroxyphenylacetyl-CoA + Diphosphate  (cytosol)

2. indolepyruvate ferredoxin oxidoreductase (hydroxyphenylpyvurate), EC 1.2.7.8
   3-(4-hydroxyphenyl)pyruvate + Coenzyme A + Oxidized ferredoxin + proton ⇌ Carbon dioxide + Reduced ferredoxin + 4-Hydroxyphenylacetyl-CoA  (cytosol)

3. prephenate dehydrogenase, EC 1.3.1.12
   Nicotinamide adenine dinucleotide + Prephenate → 3-(4-hydroxyphenyl)pyruvate + Carbon dioxide + Nicotinamide adenine dinucleotide - reduced  (cytosol)
   Genes: ERR2221225.contigs.RAST.CDS.2579

4. Tyrosine Transaminase, EC 2.6.1.1, 2.6.1.5, 2.6.1.57, 2.6.1.9
   2-Oxoglutarate + L-tyrosine ⇌ 3-(4-hydroxyphenyl)pyruvate + L-glutamate  (cytosol)
   Genes: (ERR2221225.contigs.RAST.CDS.3720 or ERR2221225.contigs.RAST.CDS.1248 or ERR2221225.contigs.RAST.CDS.1803 or ERR2221225.contigs.RAST.CDS.3645 or ERR2221225.contigs.RAST.CDS.3396 or ERR2221225.contigs.RAST.CDS.1914 or ERR2221225.contigs.RAST.CDS.27 or ERR2221225.contigs.RAST.CDS.924 or ERR2221225.contigs.RAST.CDS.3365 or ERR2221225.contigs.RAST.CDS.639) or (ERR2221225.contigs.RAST.CDS.639 or ERR2221225.contigs.RAST.CDS.1803) or ((ERR2221225.contigs.RAST.CDS.1932 or ERR2221225.contigs.RAST.CDS.3452) and ERR2221225.contigs.RAST.CDS.600)

5. PrephenateNADP+ oxidoreductase(decarboxylating), EC 1.3.1.13
   Nicotinamide adenine dinucleotide phosphate + Prephenate → 3-(4-hydroxyphenyl)pyruvate + Carbon dioxide + Nicotinamide adenine dinucleotide phosphate - reduced  (cytosol)
   Genes: ERR2221225.contigs.RAST.CDS.2579

Subsystem: Tyrosine metabolism